One subsystem of Path2Models BMID000000141179, a genome-scale metabolic model of Cryptosporidium parvum (strain Iowa II): 4 reactions.
The model assigns no subsystems; reactions are grouped by the KEGG pathway of their KEGG reaction, so a group may be only a fragment of its pathway. Arrows are two-way because the pipeline did not curate directions.

1. L-threo-3-Methylaspartate carboxy-aminomethylmutase, EC 5.4.99.1
   L-glutamate <-> threo-3-methyl-L-aspartate(1-)  (intracellular)

2. L-threo-3-Methylaspartate ammonia-lyase, EC 4.3.1.2
   mesaconate + NH4(+) <-> threo-3-methyl-L-aspartate(1-)  (intracellular)

3. (2S)-2-hydroxy-2-methylbutanedioate pyruvate-lyase (acetate-forming), EC 4.1.3.22
   pyruvate + acetate <-> L-citramalate(2-)  (intracellular)

4. (S)-2-Methylmalate hydro-lyase, EC 4.2.1.34
   L-citramalate(2-) <-> mesaconate + H2O  (intracellular)

Subsystem: C5-Branched dibasic acid metabolism